Pathway: Glutathione metabolism - Rothia amarae
KEGG pathway rama00480
Organism: Rothia amarae (Prokaryotes > Bacteria > Actinomycetota > Rothia)
Derived from the reference map by orthology, which does not show that the pathway is active here.
Only part of this genome's gene assignments is listed here.
Class: Metabolism > Metabolism of other amino acids

[Reactions]
  L-Glutamate => gamma-L-Glutamyl-L-cysteine. ATP + L-Glutamate + L-Cysteine <=> ADP + Orthophosphate + gamma-L-Glutamyl-L-cysteine (R00894, EC 6.3.2.2). Catalysed by glutamate---cysteine ligase / carboxylate-amine ligase: IDM48_03360.
  Cys-Gly => Glycine + L-Cysteine. Cys-Gly + H2O <=> L-Cysteine + Glycine (R00899, EC 3.4.11.2). Catalysed by aminopeptidase N: pepN (IDM48_05470), pepN (IDM48_06330).
  R-S-Cysteinylglycine => S-Substituted L-cysteine + Glycine. R-S-Cysteinylglycine + H2O <=> S-Substituted L-cysteine + Glycine (R04951, EC 3.4.11.2). Catalysed by aminopeptidase N: pepN.
  NADP+ => NADPH. Isocitrate + NADP+ <=> 2-Oxoglutarate + CO2 + NADPH + H+ (R00267, EC 1.1.1.42). Catalysed by isocitrate dehydrogenase: IDM48_03690.
  NADP+ => NADPH. 6-Phospho-D-gluconate + NADP+ <=> D-Ribulose 5-phosphate + CO2 + NADPH + H+ (R01528, EC 1.1.1.44). Catalysed by 6-phosphogluconate dehydrogenase: gndA (IDM48_05375).
